Organism: Burkholderia mallei ATCC 23344. Proteins placed by automatic annotation (unreviewed entries).

Other members. Genes: BMA0732 (A0A0H2WI98)

Pathway: protoheme biosynthesis (porphyrin-containing compound metabolism) in Burkholderia mallei ATCC 23344.
